# Vesicle trafficking > post-Golgi trafficking > clathrin coated vesicle (CCV) machinery

Organism: Oropetium thomaeum
Source: MapMan bin assignment (PLAZA 5.0)

Vesicle trafficking > post-Golgi trafficking > clathrin coated vesicle (CCV) machinery > clathrin triskelion structure (3):
Ot_Un1_g16472, Ot_Chr6_g02098, Ot_Chr2_g22204

Vesicle trafficking > post-Golgi trafficking > clathrin coated vesicle (CCV) machinery > AP-1 trans-Golgi network cargo adaptor complex (7):
Ot_Chr10_g17060 Ot_Chr4_g07775 Ot_Chr1_gn30704 Ot_Chr4_g26639 Ot_Chr10_g24035 Ot_Un98_gn41182 Ot_Chr3_g26380

Vesicle trafficking > post-Golgi trafficking > clathrin coated vesicle (CCV) machinery > AP-2 cargo adaptor complex (5):
Ot_Chr1_g19388, Ot_Chr2_g10725, Ot_Chr4_g21342, Ot_Chr4_g26639, Ot_Un98_gn41182

Vesicle trafficking > post-Golgi trafficking > clathrin coated vesicle (CCV) machinery > AP-3 cargo adaptor complex (5):
Ot_Chr3_g10079, Ot_Chr3_g25406, Ot_Chr4_g00604, Ot_Chr5_g05235, Ot_Un99_gn41184

Vesicle trafficking > post-Golgi trafficking > clathrin coated vesicle (CCV) machinery > AP-4 vacuole cargo adaptor complex (4):
Ot_Chr7_g27564, Ot_Chr9_g02379, Ot_Chr3_g19531, Ot_Chr3_g09057

Vesicle trafficking > post-Golgi trafficking > clathrin coated vesicle (CCV) machinery > AP-5 cargo adaptor complex (3):
Ot_Chr6_gn37066, Ot_Chr1_g26387, Ot_Chr10_g24140

Vesicle trafficking > post-Golgi trafficking > clathrin coated vesicle (CCV) machinery > TPLATE cargo co-adaptor complex (8):
Ot_Chr4_g22632 Ot_Chr3_g11757 Ot_Un1_g16445 Ot_Chr9_g13904 Ot_Chr10_g16892 Ot_Chr4_g00797 Ot_Chr4_g00879 Ot_Chr4_g23587

Vesicle trafficking > post-Golgi trafficking > clathrin coated vesicle (CCV) machinery > CCV accessory factor activities (11):
Ot_Chr10_g21910, Ot_Chr1_gn31345, Ot_Chr2_g05726, Ot_Chr2_g15685, Ot_Chr3_g11511, Ot_Chr3_g11843, Ot_Chr3_g17782, Ot_Chr4_g00397, Ot_Chr5_g03768, Ot_Chr5_g03997, Ot_Chr9_g20430

Vesicle trafficking > post-Golgi trafficking > clathrin coated vesicle (CCV) machinery > CCV plasma membrane detachment (2):
Ot_Chr2_g15968, Ot_Chr1_gn31452

Identifier: 22.3.1
Parent bin: Vesicle trafficking > post-Golgi trafficking
Child terms with annotated genes: Vesicle trafficking > post-Golgi trafficking > clathrin coated vesicle (CCV) machinery > clathrin triskelion structure (3); Vesicle trafficking > post-Golgi trafficking > clathrin coated vesicle (CCV) machinery > AP-1 trans-Golgi network cargo adaptor complex (7); Vesicle trafficking > post-Golgi trafficking > clathrin coated vesicle (CCV) machinery > AP-2 cargo adaptor complex (5); Vesicle trafficking > post-Golgi trafficking > clathrin coated vesicle (CCV) machinery > AP-3 cargo adaptor complex (5); Vesicle trafficking > post-Golgi trafficking > clathrin coated vesicle (CCV) machinery > AP-4 vacuole cargo adaptor complex (4); Vesicle trafficking > post-Golgi trafficking > clathrin coated vesicle (CCV) machinery > AP-5 cargo adaptor complex (3); Vesicle trafficking > post-Golgi trafficking > clathrin coated vesicle (CCV) machinery > TPLATE cargo co-adaptor complex (8); Vesicle trafficking > post-Golgi trafficking > clathrin coated vesicle (CCV) machinery > CCV accessory factor activities (11); Vesicle trafficking > post-Golgi trafficking > clathrin coated vesicle (CCV) machinery > CCV plasma membrane detachment (2)
